L-isoleucine biosynthesis in Halorubrum aquaticum

Class: Amino-acid biosynthesis. Proteins placed by automatic annotation (unreviewed entries).

Sub-pathway: L-isoleucine from 2-oxobutanoate
Step 1 of 4: acetolactate synthase (EC 2.2.1.6). Genes: SAMN04488066_101227 (A0A1I2Z723)
  2 pyruvate + H(+) = (2S)-2-acetolactate + CO2 [RHEA:25249]
Step 2 of 4: ketol-acid reductoisomerase (NADP(+)) (EC 1.1.1.86); ketol-acid reductoisomerase [NAD(P)(+)] (EC 1.1.1.383); ketol-acid reductoisomerase (NAD(+)) (EC 1.1.1.382). Genes: ilvC (SAMN04488066_101229, A0A1I2Z547)
  (2R)-2,3-dihydroxy-3-methylbutanoate + NADP(+) = (2S)-2-acetolactate + NADPH + H(+) [RHEA:22068]
  (2R,3R)-2,3-dihydroxy-3-methylpentanoate + NADP(+) = (S)-2-ethyl-2-hydroxy-3-oxobutanoate + NADPH + H(+) [RHEA:13493]
  (2R)-2,3-dihydroxy-3-methylbutanoate + NAD(+) = (2S)-2-acetolactate + NADH + H(+) [RHEA:30627]
Step 3 of 4: dihydroxy-acid dehydratase (EC 4.2.1.9). Genes: ilvD (SAMN04488066_101112, A0A1I2Z0I3)
  (2R,3R)-2,3-dihydroxy-3-methylpentanoate = (S)-3-methyl-2-oxopentanoate + H2O [RHEA:27694]
  (2R)-2,3-dihydroxy-3-methylbutanoate = 3-methyl-2-oxobutanoate + H2O [RHEA:24809]
Step 4 of 4: branched-chain-amino-acid transaminase (EC 2.6.1.42). Genes: ilvE (SAMN04488066_10734, A0A1I3ARE1)
  L-valine + 2-oxoglutarate = 3-methyl-2-oxobutanoate + L-glutamate [RHEA:24813]
  L-leucine + 2-oxoglutarate = 4-methyl-2-oxopentanoate + L-glutamate [RHEA:18321]
  L-isoleucine + 2-oxoglutarate = (S)-3-methyl-2-oxopentanoate + L-glutamate [RHEA:24801]

Not placed at a step:
Other members. Genes: SAMN04488066_101228 (A0A1I2Z534), SAMN04488066_1264 (A0A1I3CPQ9)
